Organism: Linum usitatissimum
Source: PlantRegMap
Method: promoter scan with the factor's binding motif, no further support

Genes with the motif in their promoter (232):
Lus10039661.g, Lus10031218.g, Lus10016555.g, Lus10020015.g, Lus10040654.g, Lus10030216.g, Lus10033646.g, Lus10009479.g, Lus10018548.g, Lus10031391.g, Lus10040686.g, Lus10027722.g, Lus10032501.g, Lus10014399.g, Lus10037802.g, Lus10027755.g, Lus10028211.g, Lus10006415.g, Lus10000813.g, Lus10010906.g, Lus10027436.g, Lus10038932.g, Lus10005559.g, Lus10017073.g, Lus10006291.g,
Lus10021288.g, Lus10021557.g, Lus10042252.g, Lus10017171.g, Lus10011996.g, Lus10010456.g, Lus10019499.g, Lus10030768.g, Lus10020742.g, Lus10033228.g, Lus10006637.g, Lus10018184.g, Lus10026164.g, Lus10002412.g, Lus10031146.g, Lus10003897.g, Lus10023891.g, Lus10038121.g, Lus10015946.g, Lus10031909.g, Lus10036961.g, Lus10012706.g, Lus10042054.g, Lus10013694.g, Lus10010232.g,
Lus10024566.g, Lus10038068.g, Lus10029433.g, Lus10040219.g, Lus10035538.g, Lus10032722.g, Lus10036009.g, Lus10010484.g, Lus10014590.g, Lus10024559.g, Lus10040605.g, Lus10033570.g, Lus10028851.g, Lus10031833.g, Lus10032480.g, Lus10040613.g, Lus10042433.g, Lus10025242.g, Lus10037441.g, Lus10041102.g, Lus10008457.g, Lus10021719.g, Lus10021844.g, Lus10036861.g, Lus10003794.g,
Lus10039261.g, Lus10034308.g, Lus10007073.g, Lus10031688.g, Lus10008229.g, Lus10022674.g, Lus10028542.g, Lus10039774.g, Lus10013378.g, Lus10001104.g, Lus10011995.g, Lus10021900.g, Lus10021523.g, Lus10006867.g, Lus10018302.g, Lus10015558.g, Lus10023900.g, Lus10016358.g, Lus10014289.g, Lus10025377.g, Lus10004580.g, Lus10004490.g, Lus10041748.g, Lus10005953.g, Lus10029909.g,
Lus10000795.g, Lus10027702.g, Lus10003821.g, Lus10027551.g, Lus10005670.g, Lus10010417.g, Lus10031975.g, Lus10025652.g, Lus10018363.g, Lus10021728.g, Lus10031795.g, Lus10021791.g, Lus10007166.g, Lus10010022.g, Lus10038707.g, Lus10028622.g, Lus10022801.g, Lus10020097.g, Lus10000779.g, Lus10009607.g, Lus10027159.g, Lus10009150.g, Lus10019769.g, Lus10022074.g, Lus10034518.g,
Lus10004725.g, Lus10012532.g, Lus10033688.g, Lus10038268.g, Lus10026676.g, Lus10023685.g, Lus10035761.g, Lus10017403.g, Lus10013365.g, Lus10005427.g, Lus10011107.g, Lus10005995.g, Lus10024098.g, Lus10002836.g, Lus10018253.g, Lus10040029.g, Lus10031649.g, Lus10021506.g, Lus10042193.g, Lus10038307.g, Lus10042130.g, Lus10002380.g, Lus10039429.g, Lus10017813.g, Lus10025761.g,
Lus10027952.g, Lus10032479.g, Lus10000554.g, Lus10039039.g, Lus10006267.g, Lus10005774.g, Lus10026486.g, Lus10016090.g, Lus10037155.g, Lus10011569.g, Lus10030245.g, Lus10025447.g, Lus10010471.g, Lus10006010.g, Lus10015795.g, Lus10035127.g, Lus10038326.g, Lus10039355.g, Lus10016901.g, Lus10001813.g, Lus10023662.g, Lus10029853.g, Lus10043180.g, Lus10007117.g, Lus10024680.g,
Lus10035128.g, Lus10017833.g, Lus10023870.g, Lus10042425.g, Lus10029823.g, Lus10011678.g, Lus10016816.g, Lus10016105.g, Lus10031235.g, Lus10039992.g, Lus10037398.g, Lus10021284.g, Lus10016644.g, Lus10008724.g, Lus10008728.g, Lus10021680.g, Lus10003736.g, Lus10040788.g, Lus10027550.g, Lus10037108.g, Lus10043099.g, Lus10031862.g, Lus10031251.g, Lus10006589.g, Lus10019949.g,
Lus10017166.g, Lus10001720.g, Lus10002447.g, Lus10016715.g, Lus10004138.g, Lus10028416.g, Lus10022332.g, Lus10033492.g, Lus10030994.g, Lus10039237.g, Lus10031974.g, Lus10009601.g, Lus10030610.g, Lus10016022.g, Lus10015226.g, Lus10011386.g, Lus10037763.g, Lus10037493.g, Lus10013930.g, Lus10004364.g, Lus10027200.g, Lus10007484.g, Lus10008660.g, Lus10022584.g, Lus10024490.g,
Lus10026764.g, Lus10033438.g, Lus10019814.g, Lus10020512.g, Lus10031149.g, Lus10001464.g, Lus10011131.g

Regulon: Lus10015924.g targets
